Pathway: Glycerophospholipid metabolism - Methanothermococcus okinawensis
KEGG pathway mok00564
Organism: Methanothermococcus okinawensis (Prokaryotes > Archaea > Methanobacteriota > Methanothermococcus)
Genes are placed on KEGG's reference pathway by orthology. The organism may not use every step.
Class: Metabolism > Lipid metabolism

[Reactions]
- Phosphatidylserine => Phosphatidylethanolamine. Phosphatidylserine <=> Phosphatidylethanolamine + CO2 (R02055, EC 4.1.1.65). Catalysed by phosphatidylserine decarboxylase: Metok_0120.
- Glycerone phosphate => sn-Glycerol 1-phosphate. sn-Glycerol 1-phosphate + NAD+ <=> Glycerone phosphate + NADH + H+ (R05679, EC 1.1.1.261). Catalysed by glycerol-1-phosphate dehydrogenase [NAD(P)+]: Metok_0109.
- sn-Glycerol 1-phosphate => 3-(O-Geranylgeranyl)-sn-glycerol 1-phosphate. Geranylgeranyl diphosphate + sn-Glycerol 1-phosphate <=> Diphosphate + 3-(O-Geranylgeranyl)-sn-glycerol 1-phosphate (R04158, EC 2.5.1.41). Catalysed by phosphoglycerol geranylgeranyltransferase: Metok_0736.
- 3-(O-Geranylgeranyl)-sn-glycerol 1-phosphate => 2,3-Bis-(O-geranylgeranyl)-sn-glycerol 1-phosphate. Geranylgeranyl diphosphate + 3-(O-Geranylgeranyl)-sn-glycerol 1-phosphate <=> Diphosphate + 2,3-Bis-(O-geranylgeranyl)-sn-glycerol 1-phosphate (R04520, EC 2.5.1.42). Catalysed by geranylgeranylglycerol-phosphate geranylgeranyltransferase: Metok_0988.
- 2,3-Bis-(O-geranylgeranyl)-sn-glycerol 1-phosphate => CDP-2,3-bis-(O-geranylgeranyl)-sn-glycerol. CTP + 2,3-Bis-(O-geranylgeranyl)-sn-glycerol 1-phosphate <=> Diphosphate + CDP-2,3-bis-(O-geranylgeranyl)-sn-glycerol (R08966, EC 2.7.7.67). Catalysed by CDP-2,3-bis-(O-geranylgeranyl)-sn-glycerol synthase: Metok_0824.
- CDP-2,3-bis-(O-geranylgeranyl)-sn-glycerol => 2,3-Bis-(O-geranylgeranyl)-sn-glycero-1-phospho-L-serine. CDP-2,3-bis-(O-geranylgeranyl)-sn-glycerol + L-Serine <=> CMP + 2,3-Bis-(O-geranylgeranyl)-sn-glycero-1-phospho-L-serine (R10255, EC 2.7.8.38). Catalysed by archaetidylserine synthase: Metok_1327.
- 2,3-Bis-(O-geranylgeranyl)-sn-glycerol 1-phosphate => 2,3-Bis-(O-phytanyl)-sn-glycerol 1-phosphate. 2,3-Bis-(O-phytanyl)-sn-glycerol 1-phosphate + 8 NAD+ <=> 2,3-Bis-(O-geranylgeranyl)-sn-glycerol 1-phosphate + 8 NADH + 8 H+ (R10325, EC 1.3.1.101). Catalysed by digeranylgeranylglycerophospholipid reductase: Metok_0574.
- 2,3-Bis-(O-geranylgeranyl)-sn-glycerol 1-phosphate => 2,3-Bis-(O-phytanyl)-sn-glycerol 1-phosphate. 2,3-Bis-(O-phytanyl)-sn-glycerol 1-phosphate + 8 NADP+ <=> 2,3-Bis-(O-geranylgeranyl)-sn-glycerol 1-phosphate + 8 NADPH + 8 H+ (R10326, EC 1.3.1.101). Catalysed by digeranylgeranylglycerophospholipid reductase: Metok_0574.
- 2,3-Bis-(O-geranylgeranyl)-sn-glycerol 1-phosphate => 2,3-Bis-(O-phytanyl)-sn-glycerol 1-phosphate. 2,3-Bis-(O-phytanyl)-sn-glycerol 1-phosphate + Acceptor <=> 2,3-Bis-(O-geranylgeranyl)-sn-glycerol 1-phosphate + Reduced acceptor (R10331, EC 1.3.7.11). Catalysed by digeranylgeranylglycerophospholipid reductase: Metok_0574.
- Glycerone phosphate => sn-Glycerol 1-phosphate. sn-Glycerol 1-phosphate + NADP+ <=> Glycerone phosphate + NADPH + H+ (R05680, EC 1.1.1.261). Catalysed by glycerol-1-phosphate dehydrogenase [NAD(P)+]: Metok_0109.
